Pathway: Acarbose and validamycin biosynthesis - Cellulomonas wangleii
KEGG pathway cwan00525
Organism: Cellulomonas wangleii (Prokaryotes > Bacteria > Actinomycetota > Cellulomonas)
The steps and any description are KEGG's general ones. This genome's genes are matched to them by orthology.
Class: Metabolism > Biosynthesis of other secondary metabolites

## Reactions
  D-Glucose 1-phosphate => dTDP-glucose. dTTP + D-Glucose 1-phosphate <=> Diphosphate + dTDP-glucose (R02328, EC 2.7.7.24). Catalysed by glucose-1-phosphate thymidylyltransferase: rfbA (KG103_11895).
  dTDP-glucose => dTDP-4-oxo-6-deoxy-D-glucose. dTDP-glucose <=> dTDP-4-oxo-6-deoxy-D-glucose + H2O (R06513, EC 4.2.1.46). Catalysed by dTDP-glucose 4,6-dehydratase: rfbB (KG103_12000).
